Organism: Mycobacterium triviale. Proteins placed by automatic annotation (unreviewed entries).

Sub-pathway: heme O from protoheme
Step 1 of 1: heme o synthase (EC 2.5.1.141). Genes: ctaB (AWC30_03485, A0A1X2EPV5)
  heme b + (2E,6E)-farnesyl diphosphate + H2O = Fe(II)-heme o + diphosphate [RHEA:28070]

Pathway: heme O biosynthesis (porphyrin-containing compound metabolism) in Mycobacterium triviale.
